Organism: Ceratophyllum demersum
Source: MapMan bin assignment (PLAZA 5.0)

Biotin subunit (1):
CDE06G1990

Biotin carboxyl carrier subunit (4):
CDE02G1167, CDE05G0323, CDE05G3268, CDE06G1345

Regulatory subunit (2):
CDE01G0550, CDE06G2783

MapMan bin: Lipid metabolism > fatty acid biosynthesis > acetyl-CoA carboxylation > polymeric acetyl-CoA carboxylase complex > BC-BCCP-BADC subcomplex
Identifier: 5.1.3.2.3
Parent bin: Lipid metabolism > fatty acid biosynthesis > acetyl-CoA carboxylation > polymeric acetyl-CoA carboxylase complex
Child terms with annotated genes: Lipid metabolism > fatty acid biosynthesis > acetyl-CoA carboxylation > polymeric acetyl-CoA carboxylase complex > BC-BCCP-BADC subcomplex > biotin carboxylase subunit (BC) (1); Lipid metabolism > fatty acid biosynthesis > acetyl-CoA carboxylation > polymeric acetyl-CoA carboxylase complex > BC-BCCP-BADC subcomplex > biotin carboxyl carrier subunit (BCCP) (4); Lipid metabolism > fatty acid biosynthesis > acetyl-CoA carboxylation > polymeric acetyl-CoA carboxylase complex > BC-BCCP-BADC subcomplex > regulatory subunit (BADC) (2)
